A KEGG organism pathway
Organism: Saccharopolyspora sp. ASAGF58 (Prokaryotes > Bacteria > Actinomycetota > Saccharopolyspora)
The steps and any description are KEGG's general ones. This genome's genes are matched to them by orthology.

Reactions:
* L-Tyrosine <=> 3-(4-Hydroxyphenyl)pyruvate. L-Tyrosine + 2-Oxoglutarate <=> 3-(4-Hydroxyphenyl)pyruvate + L-Glutamate (R00734, EC 2.6.1.1, 2.6.1.9). Catalysed by aspartate aminotransferase: FDZ84_09130; histidinol-phosphate aminotransferase: FDZ84_03995, hisC (FDZ84_12880), FDZ84_20400, FDZ84_37255.
* Prephenate => 3-(4-Hydroxyphenyl)pyruvate. Prephenate + NAD+ <=> 3-(4-Hydroxyphenyl)pyruvate + CO2 + NADH + H+ (R01728, EC 1.3.1.12). Catalysed by prephenate dehydrogenase: FDZ84_13050.

This pathway is Novobiocin biosynthesis - Saccharopolyspora sp. ASAGF58.
KEGG pathway sacg00401
Class: Metabolism > Biosynthesis of other secondary metabolites
